Mycobacterium phage Spikelee
============================

Carbohydrate-active enzymes of this genome, by CAZy family (locus or protein name [GenBank protein]).
Taxonomy ID: 2301571
Lineage: Viruses; Duplodnaviria; Heunggongvirae; Uroviricota; Caudoviricetes; Caudoviricetes incertae sedis; Gracegardnervirinae; Cheoctovirus; Cheoctovirus spikelee
Glycoside Hydrolases (GH) in 1 proteins; GlycosylTransferases (GT) in 2 proteins

GH184
  SEA_SPIKELEE_32 [AXQ62161.1]
GTnc
  SEA_SPIKELEE_104 [AXQ62233.1]
  SEA_SPIKELEE_101 [AXQ62230.1]